Pathway: Amino sugar and nucleotide sugar metabolism - Pseudomonas viridinivis
KEGG pathway pvii00520
Organism: Pseudomonas viridinivis (Prokaryotes > Bacteria > other Gammaproteobacteria > Pseudomonas)
Genes are placed on KEGG's reference pathway by orthology. The organism may not use every step.
Only part of this genome's gene assignments is listed here.
Class: Metabolism > Glycan biosynthesis and metabolism

[UDP-MurNAc biosynthesis, Fru-6P => UDP-MurNAc (module M00995, complete in this genome)]
Step 1: D-Fructose 6-phosphate => D-Glucosamine 6-phosphate. L-Glutamine + D-Fructose 6-phosphate <=> L-Glutamate + D-Glucosamine 6-phosphate (R00768, EC 2.6.1.16). Catalysed by glutamine---fructose-6-phosphate transaminase (isomerizing): glmS (AABC73_29005).
Step 2: D-Glucosamine 6-phosphate <=> alpha-D-Glucosamine 1-phosphate. Reaction R02060.
Step 3: alpha-D-Glucosamine 1-phosphate => N-Acetyl-alpha-D-glucosamine 1-phosphate. Acetyl-CoA + alpha-D-Glucosamine 1-phosphate <=> CoA + N-Acetyl-alpha-D-glucosamine 1-phosphate (R05332, EC 2.3.1.157). Catalysed by bifunctional UDP-N-acetylglucosamine pyrophosphorylase / glucosamine-1-phosphate N-acetyltransferase: glmU (AABC73_29015).
Step 4: N-Acetyl-alpha-D-glucosamine 1-phosphate => UDP-N-acetyl-alpha-D-glucosamine. UTP + N-Acetyl-alpha-D-glucosamine 1-phosphate <=> Diphosphate + UDP-N-acetyl-alpha-D-glucosamine (R00416, EC 2.7.7.23). Catalysed by bifunctional UDP-N-acetylglucosamine pyrophosphorylase / glucosamine-1-phosphate N-acetyltransferase: glmU.
Step 5: UDP-N-acetyl-alpha-D-glucosamine => UDP-N-acetyl-3-(1-carboxyvinyl)-D-glucosamine. Phosphoenolpyruvate + UDP-N-acetyl-alpha-D-glucosamine <=> UDP-N-acetyl-3-(1-carboxyvinyl)-D-glucosamine + Orthophosphate (R00660, EC 2.5.1.7). Catalysed by UDP-N-acetylglucosamine 1-carboxyvinyltransferase: murA (AABC73_23960).
Step 6: UDP-N-acetyl-3-(1-carboxyvinyl)-D-glucosamine => UDP-N-acetylmuramate. Reaction R03191 or R03192.

[Further reactions]
  alpha-D-Glucose 6-phosphate <=> D-Glucose 1-phosphate. D-Glucose 1-phosphate <=> alpha-D-Glucose 6-phosphate (R00959, EC 5.4.2.2). Catalysed by phosphoglucomutase: pgm (AABC73_15305).
  Chitobiose => N-Acetyl-D-glucosamine. Chitobiose + H2O <=> 2 N-Acetyl-D-glucosamine (R00022, EC 3.2.1.52). Catalysed by beta-N-acetylhexosaminidase: nagZ (AABC73_19290).

[Modules complete in this genome]
  UDP-Glc biosynthesis, Glc => UDP-Glc (M00549)
  UDP-GlcNAc biosynthesis, prokaryotes, Fru-6P => UDP-GlcNAc (M00909)
  UDP-MurNAc biosynthesis, Fru-6P => UDP-MurNAc (M00995)
